One subsystem of Path2Models BMID000000142784, a genome-scale metabolic model of Leishmania mexicana (strain MHOM/GT/2001/U1103): 6 reactions and 3 genes.
The model assigns no subsystems; reactions are grouped by the KEGG pathway of their KEGG reaction, so a group may be only a fragment of its pathway. Arrows are two-way because the pipeline did not curate directions.

1. R07771, EC 2.7.7.63
   AMP + a [lipoyl-carrier protein] N6-lipoyl-L-lysine <=> lipoyl-AMP(1-) + apoprotein  (intracellular)
   Genes: LMXM_07_1060

2. ATP:lipoate adenylyltransferase, EC 2.7.7.63
   H(+) + lipoate + ATP <=> diphosphate(3-) + lipoyl-AMP(1-)  (intracellular)
   Genes: LMXM_07_1060

3. lipoyl-[acp]:protein N6-lipoyltransferase, EC 2.3.1.181
   holo-[acyl-carrier protein] + a [lipoyl-carrier protein] N6-lipoyl-L-lysine <=> Lipoyl-[acp] + apoprotein  (intracellular)
   Genes: LMXM_36_3080

4. octanoyl-[acp]:sulfur sulfurtransferase, EC 2.8.1.8
   2 5'-deoxyadenosine + 2 L-methionine zwitterion + Lipoyl-[acp] <=> 2 S-adenosyl-L-methionine + 2 a sulfur acceptor + octanoyl-[acyl-carrier protein]  (intracellular)
   Genes: LMXM_19_0350

5. protein N6-(octanoyl)lysine:sulfur sulfurtransferase, EC 2.8.1.8
   2 5'-deoxyadenosine + 2 L-methionine zwitterion + a [lipoyl-carrier protein] N6-lipoyl-L-lysine <=> 2 S-adenosyl-L-methionine + Protein N6-(octanoyl)lysine + 2 a sulfur acceptor  (intracellular)
   Genes: LMXM_19_0350

6. octanoyl-[acp]:protein N6-octanoyltransferase, EC 2.3.1.181
   apoprotein + octanoyl-[acyl-carrier protein] <=> Protein N6-(octanoyl)lysine + holo-[acyl-carrier protein]  (intracellular)
   Genes: LMXM_36_3080

Subsystem: Lipoic acid metabolism